One subsystem of EMBL GEMs Micromonospora narathiwatensis DSM 45248, a genome-scale metabolic model of Micromonospora narathiwatensis DSM 45248: 30 reactions and 35 genes.
The model file names no subsystems; reactions are grouped by the subsystem or pathway that their identifiers have in BiGG, VMH, KEGG or MetaCyc, so a group may be only a fragment of its pathway.

1. Acetylornithine deacetylase, EC 3.5.1.16
   N2-Acetyl-L-ornithine + H2O -> Acetate + Ornithine  (cytosol)
   Genes: WP_091192347.1

2. Ornithine carbamoyltransferase, EC 2.1.3.3
   Carbamoyl phosphate + Ornithine <-> L-Citrulline + H+ + Phosphate  (cytosol)
   Genes: WP_091191785.1

3. Argininosuccinate synthase, EC 6.3.4.5
   L-Aspartate + ATP + L-Citrulline -> AMP + N(omega)-(L-Arginino)succinate + H+ + Diphosphate  (cytosol)
   Genes: WP_091191788.1

4. Argininosuccinate lyase, EC 4.3.2.1
   N(omega)-(L-Arginino)succinate <-> L-Arginine + Fumarate  (cytosol)
   Genes: WP_091191790.1

5. Ornithine cyclodeaminase, EC 4.3.1.12
   Ornithine -> Ammonium + L-Proline  (cytosol)
   Genes: WP_091190823.1 or WP_091192151.1

6. Proline dehydrogenase, EC 1.5.99.8
   FAD + L-Proline -> 1-Pyrroline-5-carboxylate + FADH2 + H+  (cytosol)
   Genes: WP_091192884.1 or WP_091198587.1 or WP_091198740.1

7. 1-pyrroline-5-carboxylate dehydrogenase, EC 1.5.1.12
   1-Pyrroline-5-carboxylate + 2 H2O + NAD+ -> L-Glutamate + H+ + NADH  (cytosol)
   Genes: WP_091192884.1 or WP_091198740.1 or WP_091201416.1

8. N-acetylglutamate synthase, EC 2.3.1.1
   Acetyl-CoA + L-Glutamate -> N-Acetyl-L-glutamate + CoA + H+  (cytosol)
   Genes: WP_091191781.1 or WP_091201218.1

9. Acetylglutamate kinase, EC 2.7.2.8
   N-Acetyl-L-glutamate + ATP -> N-Acetyl-L-glutamyl 5-phosphate + ADP  (cytosol)
   Genes: WP_091191782.1

10. N-acetyl-g-glutamyl-phosphate reductase, EC 1.2.1.38
   N-Acetyl-L-glutamate 5-semialdehyde + NADP+ + Phosphate <-> N-Acetyl-L-glutamyl 5-phosphate + H+ + NADPH  (cytosol)
   Genes: WP_091191779.1

11. Acetylornithine transaminase, EC 2.6.1.11
   N2-Acetyl-L-ornithine + 2-Oxoglutarate <-> N-Acetyl-L-glutamate 5-semialdehyde + L-Glutamate  (cytosol)
   Genes: WP_091191783.1

12. N-acetylornithine deacetylase
   N-Acetyl-L-glutamate 5-semialdehyde + H2O -> Acetate + L-Glutamate 5-semialdehyde  (cytosol)
   Genes: WP_091192347.1

13. L-glutamate 5-semialdehyde dehydratase (spontaneous)
   L-Glutamate 5-semialdehyde -> 1-Pyrroline-5-carboxylate + H+ + H2O  (cytosol)
   Genes: none (spontaneous)

14. Pyrroline-5-carboxylate reductase, EC 1.5.1.2
   1-Pyrroline-5-carboxylate + 2 H+ + NADPH -> NADP+ + L-Proline  (cytosol)
   Genes: WP_091196255.1

15. Pyrroline-5-carboxylate reductase(nadh), EC 1.5.99.8
   1-Pyrroline-5-carboxylate + 2 H+ + NADH -> NAD+ + L-Proline  (cytosol)
   Genes: WP_091196255.1

16. Glutamate 5-kinase, EC 2.7.2.11
   ATP + L-Glutamate -> ADP + L-Glutamate 5-phosphate  (cytosol)
   Genes: WP_091198446.1

17. Glutamate-5-semialdehyde dehydrogenase, EC 1.2.1.41
   L-Glutamate 5-phosphate + H+ + NADPH -> L-Glutamate 5-semialdehyde + NADP+ + Phosphate  (cytosol)
   Genes: WP_091198448.1

18. Glutamate 5 semialdehyde dehydrogenase, EC 1.2.1.41
   L-Glutamate 5-phosphate + H+ + NADH -> L-Glutamate 5-semialdehyde + NAD+ + Phosphate  (cytosol)
   Genes: WP_091198448.1

19. Ornithine transaminase, EC 2.6.1.13
   2-Oxoglutarate + Ornithine -> L-Glutamate + L-Glutamate 5-semialdehyde  (cytosol)
   Genes: WP_091193004.1 or WP_091202600.1

20. Agmatinase, EC 3.5.3.11
   Agmatine + H2O -> Putrescine + Urea  (cytosol)
   Genes: WP_091201348.1

21. Putrescine Transaminase, EC 2.6.1.82
   2-Oxoglutarate + Putrescine -> 4-Aminobutanal + L-Glutamate  (cytosol)
   Genes: WP_091193004.1

22. Aminobutyraldehyde dehydrogenase, EC 1.2.1.3
   4-Aminobutanal + H2O + NAD+ -> 4-Aminobutanoate + 2 H+ + NADH  (cytosol)
   Genes: WP_091201065.1 or WP_091201356.1

23. 4-aminobutyrate transaminase, EC 2.6.1.19
   4-Aminobutanoate + 2-Oxoglutarate -> L-Glutamate + Succinic semialdehyde  (cytosol)
   Genes: WP_091194864.1 or WP_091201354.1

24. Gamma-hydroxybutyrate dehydrogenase (NADH), EC 1.1.1.61
   H+ + NADH + Succinic semialdehyde <-> Gamma-hydroxybutyrate + NAD+  (cytosol)
   Genes: WP_091200712.1

25. Succinate-semialdehyde dehydrogenase (NAD), EC 1.2.1.24
   H2O + NAD+ + Succinic semialdehyde -> 2 H+ + NADH + Succinate  (cytosol)
   Genes: WP_091191532.1 or WP_091201358.1 or (WP_091191491.1 and WP_091197446.1)

26. Succinate-semialdehyde dehydrogenase (NADP), EC 1.2.1.79
   H2O + NADP+ + Succinic semialdehyde -> 2 H+ + NADPH + Succinate  (cytosol)
   Genes: WP_091191491.1 or WP_091191532.1 or WP_091197446.1 or WP_091201358.1 or (WP_091191491.1 and WP_091197446.1)

27. Aminopeptidase (pro-gly)
   H2O + L-Prolinylglycine -> Glycine + L-Proline  (cytosol)
   Genes: WP_091196425.1 or WP_091200836.1

28. Carbamoyl-phosphate synthase (glutamine-hydrolysing), EC 6.3.5.5
   2 ATP + L-Glutamine + H2O + Bicarbonate -> 2 ADP + Carbamoyl phosphate + L-Glutamate + 2 H+ + Phosphate  (cytosol)
   Genes: WP_091191698.1 or WP_091191700.1

29. Glutathionylspermidine amidase, EC 3.5.1.-, 3.5.1.78
   Glutathionylspermidine + H2O -> Reduced glutathione + Spermidine  (cytosol)
   Genes: WP_091198589.1

30. Glutathionylspermidine synthetase, EC 6.3.1.8, 6.3.1.9
   ATP + Reduced glutathione + Spermidine -> ADP + Glutathionylspermidine + H+ + Phosphate  (cytosol)
   Genes: WP_091198589.1

Genes: WP_091194864.1, WP_091201354.1, WP_091201065.1, WP_091201356.1, WP_091191782.1, WP_091191781.1, WP_091201218.1, WP_091192347.1, WP_091191783.1, WP_091201348.1, WP_091191779.1, WP_091196425.1, WP_091200836.1, WP_091191790.1, WP_091191788.1, WP_091191698.1, WP_091191700.1, WP_091198448.1, WP_091200712.1, WP_091198446.1, WP_091198589.1, WP_091191785.1, WP_091190823.1, WP_091192151.1, WP_091193004.1, WP_091202600.1, WP_091192884.1, WP_091198740.1, WP_091201416.1, WP_091196255.1, WP_091198587.1, WP_091191532.1, WP_091201358.1, WP_091191491.1, WP_091197446.1

Subsystem: Arginine and proline metabolism